L-proline biosynthesis in Rikenella microfusus

Class: Amino-acid biosynthesis. Proteins placed by automatic annotation (unreviewed entries).

Sub-pathway: L-glutamate 5-semialdehyde from L-glutamate
Step 1 of 2: glutamate 5-kinase (EC 2.7.2.11). Genes: proB (NCTC11190_00205, A0A379MQW3)
  L-glutamate + ATP = L-glutamyl 5-phosphate + ADP [RHEA:14877]
Step 2 of 2: glutamate-5-semialdehyde dehydrogenase (EC 1.2.1.41). Genes: proA (NCTC11190_00198, A0A379MN69)
  L-glutamate 5-semialdehyde + phosphate + NADP(+) = L-glutamyl 5-phosphate + NADPH + H(+) [RHEA:19541]

Sub-pathway: L-proline from L-glutamate 5-semialdehyde
Step 1 of 1: pyrroline-5-carboxylate reductase (EC 1.5.1.2). Genes: proC (NCTC11190_00211, A0A379MN33)
  L-proline + NADP(+) = (S)-1-pyrroline-5-carboxylate + NADPH + 2 H(+) [RHEA:14109]
  L-proline + NAD(+) = (S)-1-pyrroline-5-carboxylate + NADH + 2 H(+) [RHEA:14105]
